Pathway: Fluorobenzoate degradation - Hyphomonadaceae bacterium UKL13-1
KEGG pathway hbc00364
Organism: Hyphomonadaceae bacterium UKL13-1 (Prokaryotes > Bacteria > Alphaproteobacteria > unclassified Hyphomonadaceae)
Derived from the reference map by orthology, which does not show that the pathway is active here.
Class: Metabolism > Xenobiotics biodegradation and metabolism

Reactions
* 5-Fluoromuconolactone => 2-Maleylacetate. 5-Fluoromuconolactone + H2O <=> 2-Maleylacetate + Hydrofluoric acid (R08120, EC 3.1.1.45). Catalysed by carboxymethylenebutenolidase: AEM38_10435, AEM38_14855, AEM38_15075.
* 4-Fluoromuconolactone => 2-Maleylacetate. 4-Fluoromuconolactone + H2O <=> 2-Maleylacetate + Hydrofluoric acid (R08121, EC 3.1.1.45). Catalysed by carboxymethylenebutenolidase: AEM38_10435, AEM38_14855, AEM38_15075.
